L-histidine biosynthesis in Paraburkholderia phytofirmans PsJN

Class: Amino-acid biosynthesis. Proteins placed by automatic annotation (unreviewed entries).

Sub-pathway: L-histidine from 5-phospho-alpha-D-ribose 1-diphosphate
Step 1 of 9: ATP phosphoribosyltransferase (EC 2.4.2.17). Genes: hisG (Bphyt_3561, B2SZ66)
  1-(5-phospho-beta-D-ribosyl)-ATP + diphosphate = 5-phospho-alpha-D-ribose 1-diphosphate + ATP [RHEA:18473]
Step 2 of 9: phosphoribosyl-ATP diphosphatase (EC 3.6.1.31). Genes: hisE (Bphyt_3552, B2SZ57)
  1-(5-phospho-beta-D-ribosyl)-ATP + H2O = 1-(5-phospho-beta-D-ribosyl)-5'-AMP + diphosphate + H(+) [RHEA:22828]
Step 3 of 9: phosphoribosyl-AMP cyclohydrolase (EC 3.5.4.19); phosphoribosyl-ATP diphosphatase (EC 3.6.1.31). Genes: hisI (Bphyt_3553, B2SZ58)
  1-(5-phospho-beta-D-ribosyl)-5'-AMP + H2O = 1-(5-phospho-beta-D-ribosyl)-5-[(5-phospho-beta-D-ribosylamino)methylideneamino]imidazole-4-carboxamide [RHEA:20049]
  1-(5-phospho-beta-D-ribosyl)-ATP + H2O = 1-(5-phospho-beta-D-ribosyl)-5'-AMP + diphosphate + H(+) [RHEA:22828]
Step 5 of 9: imidazole glycerol-phosphate synthase (EC 4.3.2.10); glutaminase (EC 3.5.1.2). Genes: hisH (Bphyt_3556, B2SZ61)
  5-[(5-phospho-1-deoxy-D-ribulos-1-ylimino)methylamino]-1-(5-phospho-beta-D-ribosyl)imidazole-4-carboxamide + L-glutamine = D-erythro-1-(imidazol-4-yl)glycerol 3-phosphate + 5-amino-1-(5-phospho-beta-D-ribosyl)imidazole-4-carboxamide + L-glutamate + H(+) [RHEA:24793]
  L-glutamine + H2O = L-glutamate + NH4(+) [RHEA:15889]
Step 7 of 9: histidinol-phosphate transaminase (EC 2.6.1.9). Genes: hisC (Bphyt_0582, B2SXG2), hisC (Bphyt_3559, B2SZ64), hisC (Bphyt_3005, B2T635)
  L-histidinol phosphate + 2-oxoglutarate = 3-(imidazol-4-yl)-2-oxopropyl phosphate + L-glutamate [RHEA:23744]
Step 9 of 9: histidinol dehydrogenase (EC 1.1.1.23). Genes: hisD (Bphyt_3560, B2SZ65)
  L-histidinol + 2 NAD(+) + H2O = L-histidine + 2 NADH + 3 H(+) [RHEA:20641]
